Fatty acid synthesis in Bacteroides uniformis ERR1022360
Subsystem of AGORA2 Bacteroides uniformis ERR1022360, a genome-scale metabolic model of Bacteroides uniformis ERR1022360, version 2.01. It holds 102 reactions and 14 genes.

1. enoyl-[acyl-carrier-protein] reductase (NADH) (n-C10:0) (EAR100x), EC 1.3.1.9
   H+ + NADH + trans-Dec-2-enoyl-[acyl-carrier protein] -> Decanoyl-ACP (n-C10:0ACP) + NAD+  (cytosol)
   Genes: ERR1022360.contigs.RAST.CDS.1852
   MetaNetX MNXR68768

2. 3-oxoacyl-[acyl-carrier-protein] synthase (n-C12:0) (3OAS120), EC 2.3.1.41
   Decanoyl-ACP (n-C10:0ACP) + H+ + Malonyl-[acyl-carrier protein] -> 3-Oxododecanoyl-[acyl-carrier protein] + acyl carrier protein + CO2  (cytosol)
   Genes: (ERR1022360.contigs.RAST.CDS.1657 or ERR1022360.contigs.RAST.CDS.1104 or ERR1022360.contigs.RAST.CDS.2696) and ERR1022360.contigs.RAST.CDS.540
   MetaNetX MNXR81381

3. 3-oxoacyl-[acyl-carrier-protein] reductase (n-C12:0) (3OAR120), EC 1.1.1.100
   3-Oxododecanoyl-[acyl-carrier protein] + H+ + NADPH <-> (R)-3-Hydroxydodecanoyl-[acyl-carrier protein] + NADP+  (cytosol)
   Genes: ERR1022360.contigs.RAST.CDS.3763 or ERR1022360.contigs.RAST.CDS.2692 or ERR1022360.contigs.RAST.CDS.2693
   MetaNetX MNXR68184

4. Fatty-acyl-ACP synthase (n-C14:0ACP), reversed (FAS140ACPrev)
   acyl carrier protein + CO2 + H2O + Myristoyl-ACP (n-C14:0ACP) + 2 NADP+ -> Dodecanoyl-ACP (n-C12:0ACP) + 3 H+ + Malonyl-[acyl-carrier protein] + 2 NADPH  (cytosol)
   MetaNetX MNXR55397

5. 3-oxoacyl-[acyl-carrier-protein] synthase (n-C14:0) (3OAS140), EC 2.3.1.41
   Dodecanoyl-ACP (n-C12:0ACP) + H+ + Malonyl-[acyl-carrier protein] -> 3-Oxotetradecanoyl-[acyl-carrier protein] + acyl carrier protein + CO2  (cytosol)
   Genes: ERR1022360.contigs.RAST.CDS.540 and (ERR1022360.contigs.RAST.CDS.1657 or ERR1022360.contigs.RAST.CDS.1104 or ERR1022360.contigs.RAST.CDS.2696)
   MetaNetX MNXR81382

6. 3-oxoacyl-[acyl-carrier-protein] reductase (n-C14:0) (3OAR140), EC 1.1.1.100
   3-Oxotetradecanoyl-[acyl-carrier protein] + H+ + NADPH <-> (R)-3-Hydroxytetradecanoyl-[acyl-carrier protein] + NADP+  (cytosol)
   Genes: ERR1022360.contigs.RAST.CDS.2693 or ERR1022360.contigs.RAST.CDS.3763 or ERR1022360.contigs.RAST.CDS.2692
   MetaNetX MNXR68185

7. 3-oxoacyl-[acyl-carrier-protein] synthase (n-C10:0) (3OAS100), EC 2.3.1.41
   H+ + Malonyl-[acyl-carrier protein] + Octanoyl-ACP (n-C8:0ACP) -> 3-Oxodecanoyl-[acyl-carrier protein] + acyl carrier protein + CO2  (cytosol)
   Genes: ERR1022360.contigs.RAST.CDS.540 and (ERR1022360.contigs.RAST.CDS.1657 or ERR1022360.contigs.RAST.CDS.1104 or ERR1022360.contigs.RAST.CDS.2696)
   MetaNetX MNXR81380

8. 3-oxoacyl-[acyl-carrier-protein] reductase (n-C10:0) (3OAR100), EC 1.1.1.100
   3-Oxodecanoyl-[acyl-carrier protein] + H+ + NADPH <-> (R)-3-Hydroxydecanoyl-[acyl-carrier protein] + NADP+  (cytosol)
   Genes: ERR1022360.contigs.RAST.CDS.2693 or ERR1022360.contigs.RAST.CDS.2692 or ERR1022360.contigs.RAST.CDS.3763
   MetaNetX MNXR68183

9. 10-methyl-undecanoyl-ACPmalonyl-[acyl-carrier-protein] C-acyltransferase (decarboxylating) (3OAS10M11), EC 2.3.1.41
   10-methyl-undecanoyl-ACP + H+ + Malonyl-[acyl-carrier protein] -> 12-methyl-3-oxo-tridecanoyl-ACP + acyl carrier protein + CO2  (cytosol)
   Genes: ERR1022360.contigs.RAST.CDS.540 and (ERR1022360.contigs.RAST.CDS.2696 or ERR1022360.contigs.RAST.CDS.1104 or ERR1022360.contigs.RAST.CDS.1657)
   MetaNetX MNXR47572

10. 12-methyl-3-oxo-tridecanoyl-ACPNADP+ oxidoreductase (3OAR12M13), EC 1.1.1.100
   12-methyl-3-oxo-tridecanoyl-ACP + H+ + NADPH <-> 12-methyl-3-hydroxy-tridecanoyl-ACP + NADP+  (cytosol)
   Genes: ERR1022360.contigs.RAST.CDS.2692 or ERR1022360.contigs.RAST.CDS.3763 or ERR1022360.contigs.RAST.CDS.2693
   MetaNetX MNXR27700

11. 10-methyl-dodecanoyl-ACPmalonyl-[acyl-carrier-protein] C-acyltransferase (decarboxylating) (3OAS10M12), EC 2.3.1.41
   10-methyl-dodecanoyl-ACP + H+ + Malonyl-[acyl-carrier protein] -> 12-methyl-3-oxo-tetra-decanoyl-ACP + acyl carrier protein + CO2  (cytosol)
   Genes: ERR1022360.contigs.RAST.CDS.540 and (ERR1022360.contigs.RAST.CDS.2696 or ERR1022360.contigs.RAST.CDS.1104 or ERR1022360.contigs.RAST.CDS.1657)
   MetaNetX MNXR47558

12. 12-methyl-3-oxo-tetra-decanoyl-ACPNADP+ oxidoreductase (3OAR12M14), EC 1.1.1.100
   12-methyl-3-oxo-tetra-decanoyl-ACP + H+ + NADPH <-> 12-methyl-3-hydroxy-tetra-decanoyl-ACP + NADP+  (cytosol)
   Genes: ERR1022360.contigs.RAST.CDS.2693 or ERR1022360.contigs.RAST.CDS.3763 or ERR1022360.contigs.RAST.CDS.2692
   MetaNetX MNXR27650

13. 12-methyl-3-hydroxy-tetra-decanoyl-ACP hydro-lyase (3HAD12M14), EC 4.2.1.59
   12-methyl-3-hydroxy-tetra-decanoyl-ACP -> 12-methyl-trans-tetra-dec-2-enoyl-ACP + H2O  (cytosol)
   MetaNetX MNXR27651

14. 12-methyl-trans-tetra-dec-2-enoyl-ACPNAD+ oxidoreductase (A-specific) (EAR12M14x), EC 1.3.1.9
   12-methyl-trans-tetra-dec-2-enoyl-ACP + H+ + NADH -> 12-methyl-tetra-decanoyl-ACP + NAD+  (cytosol)
   Genes: ERR1022360.contigs.RAST.CDS.1852
   MetaNetX MNXR27711

15. 12-methyl-tetra-decanoyl-ACPmalonyl-[acyl-carrier-protein] C-acyltransferase (decarboxylating) (3OAS12M14), EC 2.3.1.41
   12-methyl-tetra-decanoyl-ACP + H+ + Malonyl-[acyl-carrier protein] -> 14-methyl-3-oxo-hexa-decanoyl-ACP + acyl carrier protein + CO2  (cytosol)
   Genes: ERR1022360.contigs.RAST.CDS.540 and (ERR1022360.contigs.RAST.CDS.1657 or ERR1022360.contigs.RAST.CDS.1104 or ERR1022360.contigs.RAST.CDS.2696)
   MetaNetX MNXR47559

16. 14-methyl-3-oxo-hexa-decanoyl-ACPNADP+ oxidoreductase (3OAR14M16), EC 1.1.1.100
   14-methyl-3-oxo-hexa-decanoyl-ACP + H+ + NADPH <-> 14-methyl-3-hydroxy-hexa-decanoyl-ACP + NADP+  (cytosol)
   Genes: ERR1022360.contigs.RAST.CDS.2692 or ERR1022360.contigs.RAST.CDS.3763 or ERR1022360.contigs.RAST.CDS.2693
   MetaNetX MNXR27654

17. 14-methyl-3-hydroxy-hexa-decanoyl-ACP hydro-lyase (3HAD14M16), EC 4.2.1.59
   14-methyl-3-hydroxy-hexa-decanoyl-ACP -> 14-methyl-trans-hexa-dec-2-enoyl-ACP + H2O  (cytosol)
   MetaNetX MNXR27655

18. 14-methyl-trans-hexa-dec-2-enoyl-ACPNAD+ oxidoreductase (A-specific) (EAR14M16x), EC 1.3.1.9
   14-methyl-trans-hexa-dec-2-enoyl-ACP + H+ + NADH -> 14-methyl-hexa-decanoyl-ACP + NAD+  (cytosol)
   Genes: ERR1022360.contigs.RAST.CDS.1852
   MetaNetX MNXR27712

19. 11-methyl-dodecanoyl-ACPmalonyl-[acyl-carrier-protein] C-acyltransferase (decarboxylating) (3OAS11M12), EC 2.3.1.41
   11-methyl-dodecanoyl-ACP + H+ + Malonyl-[acyl-carrier protein] -> 13-methyl-3-oxo-tetra-decanoyl-ACP + acyl carrier protein + CO2  (cytosol)
   Genes: (ERR1022360.contigs.RAST.CDS.2696 or ERR1022360.contigs.RAST.CDS.1104 or ERR1022360.contigs.RAST.CDS.1657) and ERR1022360.contigs.RAST.CDS.540
   MetaNetX MNXR47565

20. 13-methyl-3-oxo-tetra-decanoyl-ACPNADP+ oxidoreductase (3OAR13M14), EC 1.1.1.100
   13-methyl-3-oxo-tetra-decanoyl-ACP + H+ + NADPH <-> 13-methyl-3-hydroxy-tetra-decanoyl-ACP + NADP+  (cytosol)
   Genes: ERR1022360.contigs.RAST.CDS.2692 or ERR1022360.contigs.RAST.CDS.3763 or ERR1022360.contigs.RAST.CDS.2693
   MetaNetX MNXR27675

21. 13-methyl-3-hydroxy-tetra-decanoyl-ACP hydro-lyase (3HAD13M14), EC 4.2.1.59
   13-methyl-3-hydroxy-tetra-decanoyl-ACP -> 13-methyl-trans-tetra-dec-2-enoyl-ACP + H2O  (cytosol)
   MetaNetX MNXR27676

22. 13-methyl-trans-tetra-dec-2-enoyl-ACPNAD+ oxidoreductase (A-specific) (EAR13M14x), EC 1.3.1.9
   13-methyl-trans-tetra-dec-2-enoyl-ACP + H+ + NADH -> 13-methyl-tetra-decanoyl-ACP + NAD+  (cytosol)
   Genes: ERR1022360.contigs.RAST.CDS.1852
   MetaNetX MNXR27717

23. 13-methyl-tetra-decanoyl-ACPmalonyl-[acyl-carrier-protein] C-acyltransferase (decarboxylating) (3OAS13M14), EC 2.3.1.41
   13-methyl-tetra-decanoyl-ACP + H+ + Malonyl-[acyl-carrier protein] -> 15-methyl-3-oxo-hexa-decanoyl-ACP + acyl carrier protein + CO2  (cytosol)
   Genes: ERR1022360.contigs.RAST.CDS.540 and (ERR1022360.contigs.RAST.CDS.2696 or ERR1022360.contigs.RAST.CDS.1657 or ERR1022360.contigs.RAST.CDS.1104)
   MetaNetX MNXR47566

24. 15-methyl-3-oxo-hexa-decanoyl-ACPNADP+ oxidoreductase (3OAR15M16), EC 1.1.1.100
   15-methyl-3-oxo-hexa-decanoyl-ACP + H+ + NADPH <-> 15-methyl-3-hydroxy-hexa-decanoyl-ACP + NADP+  (cytosol)
   Genes: ERR1022360.contigs.RAST.CDS.2692 or ERR1022360.contigs.RAST.CDS.3763 or ERR1022360.contigs.RAST.CDS.2693
   MetaNetX MNXR27679

25. 15-methyl-3-hydroxy-hexa-decanoyl-ACP hydro-lyase (3HAD15M16), EC 4.2.1.59
   15-methyl-3-hydroxy-hexa-decanoyl-ACP -> 15-methyl-trans-hexa-dec-2-enoyl-ACP + H2O  (cytosol)
   MetaNetX MNXR27680

26. 15-methyl-trans-hexa-dec-2-enoyl-ACPNAD+ oxidoreductase (A-specific) (EAR15M16x), EC 1.3.1.9
   15-methyl-trans-hexa-dec-2-enoyl-ACP + H+ + NADH -> 15-methyl-hexa-decanoyl-ACP + NAD+  (cytosol)
   Genes: ERR1022360.contigs.RAST.CDS.1852
   MetaNetX MNXR27718

27. 12-methyl-tridecanoyl-ACPmalonyl-[acyl-carrier-protein] C-acyltransferase (decarboxylating) (3OAS12M13), EC 2.3.1.41
   12-methyl-tridecanoyl-ACP + H+ + Malonyl-[acyl-carrier protein] -> 14-methyl-3-oxo-pentadecanoyl-ACP + acyl carrier protein + CO2  (cytosol)
   Genes: (ERR1022360.contigs.RAST.CDS.1657 or ERR1022360.contigs.RAST.CDS.1104 or ERR1022360.contigs.RAST.CDS.2696) and ERR1022360.contigs.RAST.CDS.540
   MetaNetX MNXR47573

28. 14-methyl-3-oxo-pentadecanoyl-ACPNADP+ oxidoreductase (3OAR14M15), EC 1.1.1.100
   14-methyl-3-oxo-pentadecanoyl-ACP + H+ + NADPH <-> 14-methyl-3-hydroxy-pentadecanoyl-ACP + NADP+  (cytosol)
   Genes: ERR1022360.contigs.RAST.CDS.2693 or ERR1022360.contigs.RAST.CDS.3763 or ERR1022360.contigs.RAST.CDS.2692
   MetaNetX MNXR27704

29. 3-oxoacyl-[acyl-carrier-protein] synthase (n-C16:0) (3OAS160), EC 2.3.1.41
   H+ + Malonyl-[acyl-carrier protein] + Myristoyl-ACP (n-C14:0ACP) -> 3-Oxohexadecanoyl-[acyl-carrier protein] + acyl carrier protein + CO2  (cytosol)
   Genes: (ERR1022360.contigs.RAST.CDS.1657 or ERR1022360.contigs.RAST.CDS.1104 or ERR1022360.contigs.RAST.CDS.2696) and ERR1022360.contigs.RAST.CDS.540
   MetaNetX MNXR81383

30. 3-oxoacyl-[acyl-carrier-protein] reductase (n-C16:0) (3OAR160), EC 1.1.1.100
   3-Oxohexadecanoyl-[acyl-carrier protein] + H+ + NADPH <-> R-3-hydroxypalmitoyl-[acyl-carrier protein] + NADP+  (cytosol)
   Genes: ERR1022360.contigs.RAST.CDS.2693 or ERR1022360.contigs.RAST.CDS.3763 or ERR1022360.contigs.RAST.CDS.2692
   MetaNetX MNXR68186

31. 3-oxoacyl-[acyl-carrier-protein] synthase (n-C18:0) (3OAS180), EC 2.3.1.41
   H+ + Malonyl-[acyl-carrier protein] + Palmitoyl-ACP (n-C16:0ACP) -> 3-Oxooctadecanoyl-[acyl-carrier protein] + acyl carrier protein + CO2  (cytosol)
   Genes: ERR1022360.contigs.RAST.CDS.540 and (ERR1022360.contigs.RAST.CDS.2696 or ERR1022360.contigs.RAST.CDS.1657 or ERR1022360.contigs.RAST.CDS.1104)
   MetaNetX MNXR79893

32. 3-oxoacyl-[acyl-carrier-protein] reductase (n-C18:0) (3OAR180), EC 1.1.1.100
   3-Oxooctadecanoyl-[acyl-carrier protein] + H+ + NADPH <-> (R)-3-Hydroxyoctadecanoyl-[acyl-carrier protein] + NADP+  (cytosol)
   Genes: ERR1022360.contigs.RAST.CDS.2693 or ERR1022360.contigs.RAST.CDS.3763 or ERR1022360.contigs.RAST.CDS.2692
   MetaNetX MNXR27735

33. 2-methylpropionyl-ACPmalonyl-[acyl-carrier-protein] C-acyltransferase (decarboxylating) (3OAS2M3), EC 2.3.1.41
   2-methylpropionyl-ACP,isobutyryl-ACP + H+ + Malonyl-[acyl-carrier protein] -> 4-methyl-3-oxo-pentanoyl-ACP + acyl carrier protein + CO2  (cytosol)
   Genes: ERR1022360.contigs.RAST.CDS.540 and (ERR1022360.contigs.RAST.CDS.1657 or ERR1022360.contigs.RAST.CDS.1104 or ERR1022360.contigs.RAST.CDS.2696)
   MetaNetX MNXR47568

34. 4-methyl-3-oxo-pentanoyl-ACPNADP+ oxidoreductase (3OAR4M5), EC 1.1.1.100
   4-methyl-3-oxo-pentanoyl-ACP + H+ + NADPH <-> 4-methyl-3-hydroxy-pentanoyl-ACP + NADP+  (cytosol)
   Genes: ERR1022360.contigs.RAST.CDS.2692 or ERR1022360.contigs.RAST.CDS.3763 or ERR1022360.contigs.RAST.CDS.2693
   MetaNetX MNXR27684

35. 3-methylbutanoyl-ACPmalonyl-[acyl-carrier-protein] C-acyltransferase (decarboxylating) (3OAS3M4), EC 2.3.1.41
   3-methylbutanoyl-ACP,isovaleryl-ACP + H+ + Malonyl-[acyl-carrier protein] -> 5-methyl-3-oxo-hexanoyl-ACP + acyl carrier protein + CO2  (cytosol)
   Genes: (ERR1022360.contigs.RAST.CDS.2696 or ERR1022360.contigs.RAST.CDS.1657 or ERR1022360.contigs.RAST.CDS.1104) and ERR1022360.contigs.RAST.CDS.540
   MetaNetX MNXR47561

36. 5-methyl-3-oxo-hexanoyl-ACPNADP+ oxidoreductase (3OAR5M6), EC 1.1.1.100
   5-methyl-3-oxo-hexanoyl-ACP + H+ + NADPH <-> 5-methyl-3-hydroxy-hexanoyl-ACP + NADP+  (cytosol)
   Genes: ERR1022360.contigs.RAST.CDS.2693 or ERR1022360.contigs.RAST.CDS.3763 or ERR1022360.contigs.RAST.CDS.2692
   MetaNetX MNXR27659

37. 5-methyl-3-hydroxy-hexanoyl-ACP hydro-lyase (3HAD5M6), EC 4.2.1.59
   5-methyl-3-hydroxy-hexanoyl-ACP -> 5-methyl-trans-hex-2-enoyl-ACP + H2O  (cytosol)
   MetaNetX MNXR27660

38. 5-methyl-trans-hex-2-enoyl-ACPNAD+ oxidoreductase (A-specific) (EAR5M6x), EC 1.3.1.9
   5-methyl-trans-hex-2-enoyl-ACP + H+ + NADH -> 5-methyl-hexanoyl-ACP + NAD+  (cytosol)
   Genes: ERR1022360.contigs.RAST.CDS.1852
   MetaNetX MNXR27713

39. 5-methyl-hexanoyl-ACPmalonyl-[acyl-carrier-protein] C-acyltransferase (decarboxylating) (3OAS5M6), EC 2.3.1.41
   5-methyl-hexanoyl-ACP + H+ + Malonyl-[acyl-carrier protein] -> 7-methyl-3-oxo-octanoyl-ACP + acyl carrier protein + CO2  (cytosol)
   Genes: ERR1022360.contigs.RAST.CDS.540 and (ERR1022360.contigs.RAST.CDS.1657 or ERR1022360.contigs.RAST.CDS.1104 or ERR1022360.contigs.RAST.CDS.2696)
   MetaNetX MNXR47562

40. 7-methyl-3-oxo-octanoyl-ACPNADP+ oxidoreductase (3OAR7M8), EC 1.1.1.100
   7-methyl-3-oxo-octanoyl-ACP + H+ + NADPH <-> 7-methyl-3-hydroxy-octanoyl-ACP + NADP+  (cytosol)
   Genes: ERR1022360.contigs.RAST.CDS.2693 or ERR1022360.contigs.RAST.CDS.3763 or ERR1022360.contigs.RAST.CDS.2692
   MetaNetX MNXR27663

41. 7-methyl-3-hydroxy-octanoyl-ACP hydro-lyase (3HAD7M8), EC 4.2.1.59
   7-methyl-3-hydroxy-octanoyl-ACP -> 7-methyl-trans-oct-2-enoyl-ACP + H2O  (cytosol)
   MetaNetX MNXR27664

42. 7-methyl-trans-oct-2-enoyl-ACPNAD+ oxidoreductase (A-specific) (EAR7M8x), EC 1.3.1.9
   7-methyl-trans-oct-2-enoyl-ACP + H+ + NADH -> 7-methyl-octanoyl-ACP + NAD+  (cytosol)
   Genes: ERR1022360.contigs.RAST.CDS.1852
   MetaNetX MNXR27714

43. 7-methyl-octanoyl-ACPmalonyl-[acyl-carrier-protein] C-acyltransferase (decarboxylating) (3OAS7M8), EC 2.3.1.41
   7-methyl-octanoyl-ACP + H+ + Malonyl-[acyl-carrier protein] -> 9-methyl-3-oxo-decanoyl-ACP + acyl carrier protein + CO2  (cytosol)
   Genes: (ERR1022360.contigs.RAST.CDS.1104 or ERR1022360.contigs.RAST.CDS.1657 or ERR1022360.contigs.RAST.CDS.2696) and ERR1022360.contigs.RAST.CDS.540
   MetaNetX MNXR47563

44. 9-methyl-3-oxo-decanoyl-ACPNADP+ oxidoreductase (3OAR9M10), EC 1.1.1.100
   9-methyl-3-oxo-decanoyl-ACP + H+ + NADPH <-> 9-methyl-3-hydroxy-decanoyl-ACP + NADP+  (cytosol)
   Genes: ERR1022360.contigs.RAST.CDS.2693 or ERR1022360.contigs.RAST.CDS.2692 or ERR1022360.contigs.RAST.CDS.3763
   MetaNetX MNXR27667

45. 9-methyl-3-hydroxy-decanoyl-ACP hydro-lyase (3HAD9M10), EC 4.2.1.59
   9-methyl-3-hydroxy-decanoyl-ACP -> 9-methyl-trans-dec-2-enoyl-ACP + H2O  (cytosol)
   MetaNetX MNXR27668

46. 9-methyl-trans-dec-2-enoyl-ACPNAD+ oxidoreductase (A-specific) (EAR9M10x), EC 1.3.1.9
   9-methyl-trans-dec-2-enoyl-ACP + H+ + NADH -> 9-methyl-decanoyl-ACP + NAD+  (cytosol)
   Genes: ERR1022360.contigs.RAST.CDS.1852
   MetaNetX MNXR27715

47. 9-methyl-decanoyl-ACPmalonyl-[acyl-carrier-protein] C-acyltransferase (decarboxylating) (3OAS9M10), EC 2.3.1.41
   9-methyl-decanoyl-ACP + H+ + Malonyl-[acyl-carrier protein] -> 11-methyl-3-oxo-dodecanoyl-ACP + acyl carrier protein + CO2  (cytosol)
   Genes: ERR1022360.contigs.RAST.CDS.540 and (ERR1022360.contigs.RAST.CDS.2696 or ERR1022360.contigs.RAST.CDS.1104 or ERR1022360.contigs.RAST.CDS.1657)
   MetaNetX MNXR47564

48. 11-methyl-3-oxo-dodecanoyl-ACPNADP+ oxidoreductase (3OAR11M12), EC 1.1.1.100
   11-methyl-3-oxo-dodecanoyl-ACP + H+ + NADPH <-> 11-methyl-3-hydroxy-dodecanoyl-ACP + NADP+  (cytosol)
   Genes: ERR1022360.contigs.RAST.CDS.2693 or ERR1022360.contigs.RAST.CDS.3763 or ERR1022360.contigs.RAST.CDS.2692
   MetaNetX MNXR27671

49. 11-methyl-3-hydroxy-dodecanoyl-ACP hydro-lyase (3HAD11M12), EC 4.2.1.59
   11-methyl-3-hydroxy-dodecanoyl-ACP -> 11-methyl-trans-dodec-2-enoyl-ACP + H2O  (cytosol)
   MetaNetX MNXR27672

50. 11-methyl-trans-dodec-2-enoyl-ACPNAD+ oxidoreductase (A-specific) (EAR11M12x), EC 1.3.1.9
   11-methyl-trans-dodec-2-enoyl-ACP + H+ + NADH -> 11-methyl-dodecanoyl-ACP + NAD+  (cytosol)
   Genes: ERR1022360.contigs.RAST.CDS.1852
   MetaNetX MNXR27716

51. 4-methyl-3-oxo-hexanoyl-ACPmalonyl-[acyl-carrier-protein] C-acyltransferase (decarboxylating) (3OAS4M3O6), EC 2.3.1.41
   2-methylbutanoyl-ACP,2-methylbutyryl-ACP + H+ + Malonyl-[acyl-carrier protein] -> 4-methyl-3-oxo-hexanoyl-ACP + acyl carrier protein + CO2  (cytosol)
   Genes: (ERR1022360.contigs.RAST.CDS.2696 or ERR1022360.contigs.RAST.CDS.1104 or ERR1022360.contigs.RAST.CDS.1657) and ERR1022360.contigs.RAST.CDS.540
   MetaNetX MNXR47554

52. 4-methyl-3-oxo-hexanoyl-ACPNADP+ oxidoreductase (3OAR4M6), EC 1.1.1.100
   4-methyl-3-oxo-hexanoyl-ACP + H+ + NADPH <-> 4-methyl-3-hydroxy-hexanoyl-ACP + NADP+  (cytosol)
   Genes: ERR1022360.contigs.RAST.CDS.2693 or ERR1022360.contigs.RAST.CDS.2692 or ERR1022360.contigs.RAST.CDS.3763
   MetaNetX MNXR27634

53. 4-methyl-3-hydroxy-hexanoyl-ACP hydro-lyase (3HAD4M6), EC 4.2.1.59
   4-methyl-3-hydroxy-hexanoyl-ACP -> 4-methyl-trans-hex-2-enoyl-ACP + H2O  (cytosol)
   MetaNetX MNXR27635

54. 4-methyl-trans-hex-2-enoyl-ACPNAD+ oxidoreductase (A-specific) (EAR4M6x), EC 1.3.1.9
   4-methyl-trans-hex-2-enoyl-ACP + H+ + NADH -> 4-methyl-hexanoyl-ACP + NAD+  (cytosol)
   Genes: ERR1022360.contigs.RAST.CDS.1852
   MetaNetX MNXR27707

55. 4-methyl-hexanoyl-ACPmalonyl-[acyl-carrier-protein] C-acyltransferase (decarboxylating) (3OAS4M6), EC 2.3.1.41
   4-methyl-hexanoyl-ACP + H+ + Malonyl-[acyl-carrier protein] -> 6-methyl-3-oxo-octanoyl-ACP + acyl carrier protein + CO2  (cytosol)
   Genes: ERR1022360.contigs.RAST.CDS.540 and (ERR1022360.contigs.RAST.CDS.2696 or ERR1022360.contigs.RAST.CDS.1657 or ERR1022360.contigs.RAST.CDS.1104)
   MetaNetX MNXR47555

56. 6-methyl-3-oxo-octanoyl-ACPNADP+ oxidoreductase (3OAR6M8), EC 1.1.1.100
   6-methyl-3-oxo-octanoyl-ACP + H+ + NADPH <-> 6-methyl-3-hydroxy-octanoyl-ACP + NADP+  (cytosol)
   Genes: ERR1022360.contigs.RAST.CDS.3763 or ERR1022360.contigs.RAST.CDS.2692 or ERR1022360.contigs.RAST.CDS.2693
   MetaNetX MNXR27638

57. 6-methyl-3-hydroxy-octanoyl-ACP hydro-lyase (3HAD6M8), EC 4.2.1.59
   6-methyl-3-hydroxy-octanoyl-ACP -> 6-methyl-trans-oct-2-enoyl-ACP + H2O  (cytosol)
   MetaNetX MNXR27639

58. 6-methyl-trans-oct-2-enoyl-ACPNAD+ oxidoreductase (A-specific) (EAR6M8x), EC 1.3.1.9
   6-methyl-trans-oct-2-enoyl-ACP + H+ + NADH -> 6-methyl-octanoyl-ACP + NAD+  (cytosol)
   Genes: ERR1022360.contigs.RAST.CDS.1852
   MetaNetX MNXR27708

59. 6-methyl-octanoyl-ACPmalonyl-[acyl-carrier-protein] C-acyltransferase (decarboxylating) (3OAS6M8), EC 2.3.1.41
   6-methyl-octanoyl-ACP + H+ + Malonyl-[acyl-carrier protein] -> 8-methyl-3-oxo-decanoyl-ACP + acyl carrier protein + CO2  (cytosol)
   Genes: ERR1022360.contigs.RAST.CDS.540 and (ERR1022360.contigs.RAST.CDS.1104 or ERR1022360.contigs.RAST.CDS.1657 or ERR1022360.contigs.RAST.CDS.2696)
   MetaNetX MNXR47556

60. 8-methyl-3-oxo-decanoyl-ACPNADP+ oxidoreductase (3OAR8M10), EC 1.1.1.100
   8-methyl-3-oxo-decanoyl-ACP + H+ + NADPH <-> 8-methyl-3-hydroxy-decanoyl-ACP + NADP+  (cytosol)
   Genes: ERR1022360.contigs.RAST.CDS.2693 or ERR1022360.contigs.RAST.CDS.3763 or ERR1022360.contigs.RAST.CDS.2692
   MetaNetX MNXR27642

61. 8-methyl-3-hydroxy-decanoyl-ACP hydro-lyase (3HAD8M10), EC 4.2.1.59
   8-methyl-3-hydroxy-decanoyl-ACP -> 8-methyl-trans-dec-2-enoyl-ACP + H2O  (cytosol)
   MetaNetX MNXR27643

62. 8-methyl-trans-dec-2-enoyl-ACPNAD+ oxidoreductase (A-specific) (EAR8M10x), EC 1.3.1.9
   8-methyl-trans-dec-2-enoyl-ACP + H+ + NADH -> 8-methyl-decanoyl-ACP + NAD+  (cytosol)
   Genes: ERR1022360.contigs.RAST.CDS.1852
   MetaNetX MNXR27709

63. 8-methyl-decanoyl-ACPmalonyl-[acyl-carrier-protein] C-acyltransferase (decarboxylating) (3OAS8M10), EC 2.3.1.41
   8-methyl-decanoyl-ACP + H+ + Malonyl-[acyl-carrier protein] -> 10-methyl-3-oxo-dodecanoyl-ACP + acyl carrier protein + CO2  (cytosol)
   Genes: ERR1022360.contigs.RAST.CDS.540 and (ERR1022360.contigs.RAST.CDS.1657 or ERR1022360.contigs.RAST.CDS.1104 or ERR1022360.contigs.RAST.CDS.2696)
   MetaNetX MNXR47557

64. 10-methyl-3-oxo-dodecanoyl-ACPNADP+ oxidoreductase (3OAR10M12), EC 1.1.1.100
   10-methyl-3-oxo-dodecanoyl-ACP + H+ + NADPH <-> 10-methyl-3-hydroxy-dodecanoyl-ACP + NADP+  (cytosol)
   Genes: ERR1022360.contigs.RAST.CDS.2693 or ERR1022360.contigs.RAST.CDS.3763 or ERR1022360.contigs.RAST.CDS.2692
   MetaNetX MNXR27646

65. 10-methyl-3-hydroxy-dodecanoyl-ACP hydro-lyase (3HAD10M12), EC 4.2.1.59
   10-methyl-3-hydroxy-dodecanoyl-ACP -> 10-methyl-trans-dodec-2-enoyl-ACP + H2O  (cytosol)
   MetaNetX MNXR27647

66. 10-methyl-trans-dodec-2-enoyl-ACPNAD+ oxidoreductase (A-specific) (EAR10M12x), EC 1.3.1.9
   10-methyl-trans-dodec-2-enoyl-ACP + H+ + NADH -> 10-methyl-dodecanoyl-ACP + NAD+  (cytosol)
   Genes: ERR1022360.contigs.RAST.CDS.1852
   MetaNetX MNXR27710

67. 4-methyl-pentanoyl-ACPmalonyl-[acyl-carrier-protein] C-acyltransferase (decarboxylating) (3OAS4M5), EC 2.3.1.41
   4-methyl-pentanoyl-ACP + H+ + Malonyl-[acyl-carrier protein] -> 6-methyl-3-oxo-heptanoyl-ACP + acyl carrier protein + CO2  (cytosol)
   Genes: ERR1022360.contigs.RAST.CDS.540 and (ERR1022360.contigs.RAST.CDS.2696 or ERR1022360.contigs.RAST.CDS.1104 or ERR1022360.contigs.RAST.CDS.1657)
   MetaNetX MNXR47569

68. 6-methyl-3-oxo-heptanoyl-ACPNADP+ oxidoreductase (3OAR6M7), EC 1.1.1.100
   6-methyl-3-oxo-heptanoyl-ACP + H+ + NADPH <-> 6-methyl-3-hydroxy-heptanoyl-ACP + NADP+  (cytosol)
   Genes: ERR1022360.contigs.RAST.CDS.2692 or ERR1022360.contigs.RAST.CDS.3763 or ERR1022360.contigs.RAST.CDS.2693
   MetaNetX MNXR27688

69. 3-oxoacyl-[acyl-carrier-protein] synthase (n-C6:0) (3OAS60), EC 2.3.1.41
   Butyryl-ACP (n-C4:0ACP) + H+ + Malonyl-[acyl-carrier protein] -> 3-Oxohexanoyl-[acyl-carrier protein] + acyl carrier protein + CO2  (cytosol)
   Genes: (ERR1022360.contigs.RAST.CDS.2696 or ERR1022360.contigs.RAST.CDS.1657 or ERR1022360.contigs.RAST.CDS.1104) and ERR1022360.contigs.RAST.CDS.540
   MetaNetX MNXR81385

70. 3-oxoacyl-[acyl-carrier-protein] reductase (n-C6:0) (3OAR60), EC 1.1.1.100
   3-Oxohexanoyl-[acyl-carrier protein] + H+ + NADPH <-> (R)-3-Hydroxyhexanoyl-[acyl-carrier protein] + NADP+  (cytosol)
   Genes: ERR1022360.contigs.RAST.CDS.2693 or ERR1022360.contigs.RAST.CDS.3763 or ERR1022360.contigs.RAST.CDS.2692
   MetaNetX MNXR68190

71. 6-methyl-heptanoyl-ACPmalonyl-[acyl-carrier-protein] C-acyltransferase (decarboxylating) (3OAS6M7), EC 2.3.1.41
   6-methyl-heptanoyl-ACP + H+ + Malonyl-[acyl-carrier protein] -> 8-methyl-3-oxo-nonanoyl-ACP + acyl carrier protein + CO2  (cytosol)
   Genes: ERR1022360.contigs.RAST.CDS.540 and (ERR1022360.contigs.RAST.CDS.1657 or ERR1022360.contigs.RAST.CDS.1104 or ERR1022360.contigs.RAST.CDS.2696)
   MetaNetX MNXR47570

72. 8-methyl-3-oxo-nonanoyl-ACPNADP+ oxidoreductase (3OAR8M9), EC 1.1.1.100
   8-methyl-3-oxo-nonanoyl-ACP + H+ + NADPH <-> 8-methyl-3-hydroxy-nonanoyl-ACP + NADP+  (cytosol)
   Genes: ERR1022360.contigs.RAST.CDS.2693 or ERR1022360.contigs.RAST.CDS.3763 or ERR1022360.contigs.RAST.CDS.2692
   MetaNetX MNXR27692

73. 3-oxoacyl-[acyl-carrier-protein] synthase (n-C8:0) (3OAS80), EC 2.3.1.41
   H+ + Hexanoyl-ACP (n-C6:0ACP) + Malonyl-[acyl-carrier protein] -> 3-Oxooctanoyl-[acyl-carrier protein] + acyl carrier protein + CO2  (cytosol)
   Genes: (ERR1022360.contigs.RAST.CDS.2696 or ERR1022360.contigs.RAST.CDS.1657 or ERR1022360.contigs.RAST.CDS.1104) and ERR1022360.contigs.RAST.CDS.540
   MetaNetX MNXR81386

74. 3-oxoacyl-[acyl-carrier-protein] reductase (n-C8:0) (3OAR80), EC 1.1.1.100
   3-Oxooctanoyl-[acyl-carrier protein] + H+ + NADPH <-> (R)-3-Hydroxyoctanoyl-[acyl-carrier protein] + NADP+  (cytosol)
   Genes: ERR1022360.contigs.RAST.CDS.2692 or ERR1022360.contigs.RAST.CDS.3763 or ERR1022360.contigs.RAST.CDS.2693
   MetaNetX MNXR68191

75. 8-methyl-nonanoyl-ACPmalonyl-[acyl-carrier-protein] C-acyltransferase (decarboxylating) (3OAS8M9), EC 2.3.1.41
   8-methyl-nonanoyl-ACP + H+ + Malonyl-[acyl-carrier protein] -> 10-methyl-3-oxo-undecanoyl-ACP + acyl carrier protein + CO2  (cytosol)
   Genes: (ERR1022360.contigs.RAST.CDS.2696 or ERR1022360.contigs.RAST.CDS.1104 or ERR1022360.contigs.RAST.CDS.1657) and ERR1022360.contigs.RAST.CDS.540
   MetaNetX MNXR47571

76. 10-methyl-3-oxo-undecanoyl-ACPNADP+ oxidoreductase (3OAR10M11), EC 1.1.1.100
   10-methyl-3-oxo-undecanoyl-ACP + H+ + NADPH <-> 10-methyl-3-hydroxy-undecanoyl-ACP + NADP+  (cytosol)
   Genes: ERR1022360.contigs.RAST.CDS.3763 or ERR1022360.contigs.RAST.CDS.2692 or ERR1022360.contigs.RAST.CDS.2693
   MetaNetX MNXR27696

77. beta-ketoacyl-ACP synthase (KAS14), EC 2.3.1.41
   Acetyl-ACP + H+ + Malonyl-[acyl-carrier protein] -> acyl carrier protein + Acetoacetyl-ACP + CO2  (cytosol)
   Genes: (ERR1022360.contigs.RAST.CDS.2696 or ERR1022360.contigs.RAST.CDS.1104 or ERR1022360.contigs.RAST.CDS.1657) and ERR1022360.contigs.RAST.CDS.540
   MetaNetX MNXR83172

78. 3-oxoacyl-[acyl-carrier-protein] reductase (n-C4:0) (3OAR40), EC 1.1.1.100
   Acetoacetyl-ACP + H+ + NADPH <-> (3R)-3-Hydroxyacyl-[acyl-carrier protein] + NADP+  (cytosol)
   Genes: ERR1022360.contigs.RAST.CDS.2692 or ERR1022360.contigs.RAST.CDS.3763 or ERR1022360.contigs.RAST.CDS.2693
   MetaNetX MNXR74285

79. 10-methyl-trans-undec-2-enoyl-ACPNAD+ oxidoreductase (A-specific) (EAR10M11x), EC 1.3.1.9
   10-methyl-trans-undec-2-enoyl-ACP + H+ + NADH -> 10-methyl-undecanoyl-ACP + NAD+  (cytosol)
   Genes: ERR1022360.contigs.RAST.CDS.1852
   MetaNetX MNXR27722

80. enoyl-[acyl-carrier-protein] reductase (NADH) (n-C12:0) (EAR120x), EC 1.3.1.9
   H+ + NADH + trans-Dodec-2-enoyl-[acyl-carrier protein] -> Dodecanoyl-ACP (n-C12:0ACP) + NAD+  (cytosol)
   Genes: ERR1022360.contigs.RAST.CDS.1852
   MetaNetX MNXR68770

81. 12-methyl-trans-tridec-2-enoyl-ACPNAD+ oxidoreductase (A-specific) (EAR12M13x), EC 1.3.1.9
   12-methyl-trans-tridec-2-enoyl-ACP + H+ + NADH -> 12-methyl-tridecanoyl-ACP + NAD+  (cytosol)
   Genes: ERR1022360.contigs.RAST.CDS.1852
   MetaNetX MNXR27723

82. enoyl-[acyl-carrier-protein] reductase (NADH) (n-C14:0) (EAR140x), EC 1.3.1.9
   H+ + NADH + trans-Tetradec-2-enoyl-[acyl-carrier protein] -> Myristoyl-ACP (n-C14:0ACP) + NAD+  (cytosol)
   Genes: ERR1022360.contigs.RAST.CDS.1852
   MetaNetX MNXR68773

83. 14-methyl-trans-pentadec-2-enoyl-ACPNAD+ oxidoreductase (A-specific) (EAR14M15x), EC 1.3.1.9
   14-methyl-trans-pentadec-2-enoyl-ACP + H+ + NADH -> 14-methyl-pentadecanoyl-ACP + NAD+  (cytosol)
   Genes: ERR1022360.contigs.RAST.CDS.1852
   MetaNetX MNXR27724

84. enoyl-[acyl-carrier-protein] reductase (NADH) (n-C16:0) (EAR160x), EC 1.3.1.9
   H+ + NADH + trans-Hexadec-2-enoyl-[acyl-carrier protein] -> NAD+ + Palmitoyl-ACP (n-C16:0ACP)  (cytosol)
   Genes: ERR1022360.contigs.RAST.CDS.1852
   MetaNetX MNXR74372

85. enoyl-[acyl-carrier-protein] reductase (NADH) (n-C18:0) (EAR180x), EC 1.3.1.9
   H+ + NADH + trans-octadec-2-enoyl-[acyl-carrier protein] -> NAD+ + Octadecanoyl-ACP (n-C18:0ACP)  (cytosol)
   Genes: ERR1022360.contigs.RAST.CDS.1852
   MetaNetX MNXR27738

86. enoyl-[acyl-carrier-protein] reductase (NADH) (n-C4:0) (EAR40x), EC 1.3.1.9
   But-2-enoyl-[acyl-carrier protein] + H+ + NADH -> Butyryl-ACP (n-C4:0ACP) + NAD+  (cytosol)
   Genes: ERR1022360.contigs.RAST.CDS.1852

87. 4-methyl-trans-pent-2-enoyl-ACPNAD+ oxidoreductase (A-specific) (EAR4M5x), EC 1.3.1.9
   4-methyl-trans-pent-2-enoyl-ACP + H+ + NADH -> 4-methyl-pentanoyl-ACP + NAD+  (cytosol)
   Genes: ERR1022360.contigs.RAST.CDS.1852
   MetaNetX MNXR27719

88. enoyl-[acyl-carrier-protein] reductase (NADH) (n-C6:0) (EAR60x), EC 1.3.1.9
   H+ + NADH + trans-Hex-2-enoyl-[acyl-carrier protein] -> Hexanoyl-ACP (n-C6:0ACP) + NAD+  (cytosol)
   Genes: ERR1022360.contigs.RAST.CDS.1852
   MetaNetX MNXR68780

89. 6-methyl-trans-hept-2-enoyl-ACPNAD+ oxidoreductase (A-specific) (EAR6M7x), EC 1.3.1.9
   6-methyl-trans-hept-2-enoyl-ACP + H+ + NADH -> 6-methyl-heptanoyl-ACP + NAD+  (cytosol)
   Genes: ERR1022360.contigs.RAST.CDS.1852
   MetaNetX MNXR27720

90. enoyl-[acyl-carrier-protein] reductase (NADH) (n-C8:0) (EAR80x), EC 1.3.1.9
   H+ + NADH + trans-Oct-2-enoyl-[acyl-carrier protein] -> NAD+ + Octanoyl-ACP (n-C8:0ACP)  (cytosol)
   Genes: ERR1022360.contigs.RAST.CDS.1852
   MetaNetX MNXR68782

91. 8-methyl-trans-non-2-enoyl-ACPNAD+ oxidoreductase (A-specific) (EAR8M9x), EC 1.3.1.9
   8-methyl-trans-non-2-enoyl-ACP + H+ + NADH -> 8-methyl-nonanoyl-ACP + NAD+  (cytosol)
   Genes: ERR1022360.contigs.RAST.CDS.1852
   MetaNetX MNXR27721

92. Fatty-Acid- Coenzyme A Ligase (Tetradecanoate) (FACOAL140i), EC 6.2.1.3
   ATP + CoA + tetradecanoate (n-C14:0) -> AMP + Diphosphate + Tetradecanoyl-CoA (n-C14:0CoA)  (cytosol)
   Genes: ERR1022360.contigs.RAST.CDS.3194 or ERR1022360.contigs.RAST.CDS.2528 or ERR1022360.contigs.RAST.CDS.2694 or ERR1022360.contigs.RAST.CDS.367 or ERR1022360.contigs.RAST.CDS.1914 or ERR1022360.contigs.RAST.CDS.2609

93. C160 Fatty Acid Activation (FACOAL160i), EC 6.2.1.3
   ATP + CoA + Hexadecanoate (n-C16:0) -> AMP + Palmitoyl-CoA (n-C16:0CoA) + Diphosphate  (cytosol)
   Genes: ERR1022360.contigs.RAST.CDS.2609 or ERR1022360.contigs.RAST.CDS.1914 or ERR1022360.contigs.RAST.CDS.3194 or ERR1022360.contigs.RAST.CDS.2528 or ERR1022360.contigs.RAST.CDS.2694 or ERR1022360.contigs.RAST.CDS.367

94. Fatty-Acid- Coenzyme A Ligase (Hexadecenoate) (FACOAL161)
   ATP + CoA + Hexadecenoate (n-C16:1) <-> AMP + Hexadecenoyl-CoA (n-C16:1CoA) + Diphosphate  (cytosol)
   Genes: ERR1022360.contigs.RAST.CDS.3194 or ERR1022360.contigs.RAST.CDS.2528 or ERR1022360.contigs.RAST.CDS.2694 or ERR1022360.contigs.RAST.CDS.367 or ERR1022360.contigs.RAST.CDS.2609 or ERR1022360.contigs.RAST.CDS.1914
   MetaNetX MNXR99156

95. C180 Fatty Acid Activation (FACOAL180i), EC 6.2.1.3
   ATP + CoA + octadecanoate (n-C18:0) -> AMP + Diphosphate + Stearoyl-CoA (n-C18:0CoA)  (cytosol)
   Genes: ERR1022360.contigs.RAST.CDS.3194 or ERR1022360.contigs.RAST.CDS.367 or ERR1022360.contigs.RAST.CDS.2694 or ERR1022360.contigs.RAST.CDS.2528 or ERR1022360.contigs.RAST.CDS.1914 or ERR1022360.contigs.RAST.CDS.2609

96. C181 Fatty Acid Activation (FACOAL181i), EC 6.2.1.3
   ATP + CoA + octadecenoate (n-C18:1) -> AMP + Octadecenoyl-CoA (n-C18:1CoA) + Diphosphate  (cytosol)
   Genes: ERR1022360.contigs.RAST.CDS.1914 or ERR1022360.contigs.RAST.CDS.2609 or ERR1022360.contigs.RAST.CDS.2694 or ERR1022360.contigs.RAST.CDS.2528 or ERR1022360.contigs.RAST.CDS.367 or ERR1022360.contigs.RAST.CDS.3194

97. fatty-acid--CoA ligase (ANTEISO15) (FACOALAI15), EC 6.2.1.3
   ATP + CoA + Fatty acid (Anteiso-C15:0) <-> fa4coa,Anteiso-C15:0 CoA Anteisopentadecanoyl-CoA + AMP + Diphosphate  (cytosol)
   Genes: ERR1022360.contigs.RAST.CDS.3194 or ERR1022360.contigs.RAST.CDS.2528 or ERR1022360.contigs.RAST.CDS.2694 or ERR1022360.contigs.RAST.CDS.367 or ERR1022360.contigs.RAST.CDS.2609 or ERR1022360.contigs.RAST.CDS.1914
   MetaNetX MNXR27602

98. fatty-acid--CoA ligase (ANTEISO17) (FACOALAI17), EC 6.2.1.3
   ATP + CoA + Fatty acid (Anteiso-C17:0) <-> fa12coa,Anteiso-C17:0 CoA Anteisoheptadecanoyl-CoA + AMP + Diphosphate  (cytosol)
   Genes: ERR1022360.contigs.RAST.CDS.2694 or ERR1022360.contigs.RAST.CDS.2528 or ERR1022360.contigs.RAST.CDS.367 or ERR1022360.contigs.RAST.CDS.3194 or ERR1022360.contigs.RAST.CDS.1914 or ERR1022360.contigs.RAST.CDS.2609
   MetaNetX MNXR27605

99. fatty-acid--CoA ligase (ISO14) (FACOALI14), EC 6.2.1.3
   ATP + CoA + Fatty acid (Iso-C14:0) <-> AMP + fa1coa,Iso-C14:0 CoA Isotetradecanoyl-CoA + Diphosphate  (cytosol)
   Genes: ERR1022360.contigs.RAST.CDS.3194 or ERR1022360.contigs.RAST.CDS.2528 or ERR1022360.contigs.RAST.CDS.2694 or ERR1022360.contigs.RAST.CDS.367 or ERR1022360.contigs.RAST.CDS.1914 or ERR1022360.contigs.RAST.CDS.2609
   MetaNetX MNXR27601

100. fatty-acid--CoA ligase (ISO15) (FACOALI15), EC 6.2.1.3
   ATP + CoA + Fatty acid (Iso-C15:0) <-> AMP + fa3coa,Iso-C15:0 CoA Isopentadecanoyl-CoA + Diphosphate  (cytosol)
   Genes: ERR1022360.contigs.RAST.CDS.3194 or ERR1022360.contigs.RAST.CDS.2528 or ERR1022360.contigs.RAST.CDS.2694 or ERR1022360.contigs.RAST.CDS.367 or ERR1022360.contigs.RAST.CDS.1914 or ERR1022360.contigs.RAST.CDS.2609
   MetaNetX MNXR27603

101. fatty-acid--CoA ligase (ISO16) (FACOALI16), EC 6.2.1.3
   ATP + CoA + Fatty acid (iso-C16:0) <-> AMP + fa6coa,Iso-C16:0 CoA Isohexadecanoyl-CoA + Diphosphate  (cytosol)
   Genes: ERR1022360.contigs.RAST.CDS.1914 or ERR1022360.contigs.RAST.CDS.2609 or ERR1022360.contigs.RAST.CDS.3194 or ERR1022360.contigs.RAST.CDS.367 or ERR1022360.contigs.RAST.CDS.2694 or ERR1022360.contigs.RAST.CDS.2528
   MetaNetX MNXR27604

102. fatty-acid--CoA ligase (ISO17) (FACOALI17), EC 6.2.1.3
   ATP + CoA + Fatty acid (Iso-C17:0) <-> AMP + fa11coa, Iso-C17:0 CoA Isoheptadecanoyl-CoA + Diphosphate  (cytosol)
   Genes: ERR1022360.contigs.RAST.CDS.3194 or ERR1022360.contigs.RAST.CDS.2694 or ERR1022360.contigs.RAST.CDS.2528 or ERR1022360.contigs.RAST.CDS.367 or ERR1022360.contigs.RAST.CDS.1914 or ERR1022360.contigs.RAST.CDS.2609
   MetaNetX MNXR27606